Organism: Galdieria sulphuraria
Source: MapMan bin assignment (Mercator4 X4, Ensembl Plants 39)

Genes assigned to this bin (1):
- Gasu_14780 (bifunctional diaminohydroxyphosphoribosylaminopyrimidine deaminase /5-amino-6-(5-phosphoribosylamino)uracil reductase)

MapMan bin: Coenzyme metabolism > FMN/FAD biosynthesis > pyrimidine deaminase (RibD)
Identifier: 7.10.3
Parent bin: Coenzyme metabolism > FMN/FAD biosynthesis
